PAN3: predicted functional interactions
Reactome functional interaction network. Organism: Homo sapiens.

- PAN3 has a predicted functional interaction (classifier score) with RC3H1 (0.89), SAMD4B (0.89).